Pathway: Fructose and mannose metabolism - Mycoplasmopsis columbinasalis
KEGG pathway mcob00051
Organism: Mycoplasmopsis columbinasalis (Prokaryotes > Bacteria > Mycoplasmatota > Mycoplasmopsis)
The steps and any description are KEGG's general ones. This genome's genes are matched to them by orthology.
Class: Metabolism > Carbohydrate metabolism

## Reactions
  D-Glyceraldehyde 3-phosphate <=> Glycerone phosphate (R01015, EC 5.3.1.1). Catalysed by triosephosphate isomerase (TIM): tpiA (NCTC10184_00069).
  D-Allose 6-phosphate <=> D-Allulose 6-phosphate (R09030, EC 5.3.1.6). Catalysed by ribose 5-phosphate isomerase B: rpiB (NCTC10184_00297).
